UMP biosynthesis via de novo pathway in Colletotrichum orchidophilum

Class: Pyrimidine metabolism. Proteins placed by automatic annotation (unreviewed entries).

Sub-pathway: (S)-dihydroorotate from bicarbonate
Step 2 of 3: aspartate carbamoyltransferase (EC 2.1.3.2); carbamoyl-phosphate synthase (glutamine-hydrolyzing) (EC 6.3.5.5); carbamoyl-phosphate synthase (ammonia) (EC 6.3.4.16); glutaminase (EC 3.5.1.2). Genes: CORC01_09006 (A0A1G4B349)
  carbamoyl phosphate + L-aspartate = N-carbamoyl-L-aspartate + phosphate + H(+) [RHEA:20013]
  hydrogencarbonate + L-glutamine + 2 ATP + H2O = carbamoyl phosphate + L-glutamate + 2 ADP + phosphate + 2 H(+) [RHEA:18633]
  hydrogencarbonate + NH4(+) + 2 ATP = carbamoyl phosphate + 2 ADP + phosphate + 2 H(+) [RHEA:18029]
  L-glutamine + H2O = L-glutamate + NH4(+) [RHEA:15889]

Sub-pathway: UMP from orotate
Step 1 of 2: orotate phosphoribosyltransferase (EC 2.4.2.10). Genes: CORC01_05900 (A0A1G4BBQ9)
  orotidine 5'-phosphate + diphosphate = orotate + 5-phospho-alpha-D-ribose 1-diphosphate [RHEA:10380]

Not placed at a step:
Member: dihydroorotate oxidase (fumarate) (EC 1.3.98.1). Genes: CORC01_09354 (A0A1G4B1W9)
  (S)-dihydroorotate + fumarate = orotate + succinate [RHEA:30059]
Other members. Genes: CORC01_13146 (A0A1G4AQW6), CORC01_12090 (A0A1G4AU15)
